Fatty acid biosynthesis in Lactonifactor longoviformis DSM 17459

Class: Lipid metabolism. Proteins placed by automatic annotation (unreviewed entries).

Member: beta-ketoacyl-[acyl-carrier-protein] synthase III (EC 2.3.1.180); branched-chain beta-ketoacyl-[acyl-carrier-protein] synthase (EC 2.3.1.300). Genes: fabH (SAMN02745158_01303, A0A1M4VMG5)
  malonyl-[ACP] + acetyl-CoA + H(+) = 3-oxobutanoyl-[ACP] + CO2 + CoA [RHEA:12080]
  2-methylpropanoyl-CoA + malonyl-[ACP] + H(+) = 4-methyl-3-oxopentanoyl-[ACP] + CO2 + CoA [RHEA:42268]
  3-methylbutanoyl-CoA + malonyl-[ACP] + H(+) = 5-methyl-3-oxohexanoyl-[ACP] + CO2 + CoA [RHEA:42272]
  (2S)-2-methylbutanoyl-CoA + malonyl-[ACP] + H(+) = (4S)-4-methyl-3-oxohexanoyl-[ACP] + CO2 + CoA [RHEA:42276]
Member: 3-oxoacyl-[acyl-carrier-protein] reductase (EC 1.1.1.100). Genes: SAMN02745158_01270 (A0A1M4VKJ8), SAMN02745158_02546 (A0A1M4YYN1)
  a (3R)-hydroxyacyl-[ACP] + NADP(+) = a 3-oxoacyl-[ACP] + NADPH + H(+) [RHEA:17397]
Member: trans-2-enoyl-CoA reductase (NAD(+)) (EC 1.3.1.44). Genes: fabV (SAMN02745158_01320, A0A1M4VNG1)
  a 2,3-saturated acyl-CoA + NAD(+) = a (2E)-enoyl-CoA + NADH + H(+) [RHEA:18177]
Member: beta-ketoacyl-[acyl-carrier-protein] synthase I (EC 2.3.1.41); beta-ketoacyl-[acyl-carrier-protein] synthase II (EC 2.3.1.179). Genes: SAMN02745158_01269 (A0A1M4VK32)
  a fatty acyl-[ACP] + malonyl-[ACP] + H(+) = a 3-oxoacyl-[ACP] + holo-[ACP] + CO2 [RHEA:22836]
  (9Z)-hexadecenoyl-[ACP] + malonyl-[ACP] + H(+) = 3-oxo-(11Z)-octadecenoyl-[ACP] + holo-[ACP] + CO2 [RHEA:55040]
Other members. Genes: SAMN02745158_01268 (A0A1M4VKF3), acpP (SAMN02745158_01272, A0A1M4VKQ4), acpP (SAMN02745158_02461, A0A1M4YQI5)
